guanine and guanosine salvage II in Enterocloster clostridioformis
Subsystem of YL32 (AGStecher/OMM12-Resource), a genome-scale metabolic model of Enterocloster clostridioformis. It holds 19 reactions and 3 genes.

1. Adenosine ribohydrolase, EC 3.2.2.1
   H2O + Adenosine => Adenine + D-Ribose  (cytosol)
   Genes: QQQ99075_1
   KEGG R01245; MetaNetX MNXR95459

2. Xanthosine ribohydrolase, EC 3.2.2.1
   H2O + Xanthosine <=> D-Ribose + XAN  (cytosol)
   Genes: QQQ99075_1
   KEGG R02143; MetaNetX MNXR105245

3. N-D-ribosylpurine ribohydrolase, EC 3.2.2.1
   H2O + Nebularine <=> D-Ribose + Purine  (cytosol)
   Genes: QQQ99075_1
   KEGG R02341; MetaNetX MNXR107451

4. N-D-ribosylpurine ribohydrolase, EC 3.2.2.1
   H2O + Nebularine <=> Purine + beta-D-Ribofuranose  (cytosol)
   Genes: QQQ99075_1

5. Adenosine ribohydrolase, EC 3.2.2.1
   H2O + Adenosine <=> Adenine + beta-D-Ribofuranose  (cytosol)
   Genes: QQQ99075_1

6. AMP:diphosphate phospho-D-ribosyltransferase, EC 2.4.2.7
   PRPP + Adenine => PPi + H+ + AMP  (cytosol)
   Genes: QQR03571_1
   KEGG R00190; MetaNetX MNXR95482

7. Guanosine ribohydrolase, EC 3.2.2.1
   H2O + Guanosine <=> Guanine + beta-D-Ribofuranose  (cytosol)
   Genes: QQQ99075_1

8. GMP:diphosphate 5-phospho-alpha-D-ribosyltransferase, EC 2.4.2.7
   PRPP + Guanine => PPi + H+ + GMP  (cytosol)
   Genes: QQR03216_1 or QQR03571_1
   KEGG R01229; MetaNetX MNXR100409

9. Inosine ribohydrolase, EC 3.2.2.1
   H2O + Inosine <=> HYXN + beta-D-Ribofuranose  (cytosol)

10. IMP:diphosphate phospho-D-ribosyltransferase, EC 2.4.2.8
   PRPP + HYXN => PPi + H+ + IMP  (cytosol)
   KEGG R01132; MetaNetX MNXR100752

11. Xanthosine ribohydrolase, EC 3.2.2.1
   H2O + Xanthosine <=> XAN + beta-D-Ribofuranose  (cytosol)
   Genes: QQQ99075_1

12. XMP:pyrophosphate phosphoribosyltransferase, EC 2.4.2.22
   PRPP + XAN => PPi + H+ + XMP  (cytosol)
   Genes: QQR03216_1
   KEGG R02142; MetaNetX MNXR105243

13. N-Ribosylnicotinamide ribohydrolase, EC 3.2.2.1
   H2O + N-Ribosylnicotinamide => H+ + D-Ribose + Nicotinamide  (cytosol)
   Genes: QQQ99075_1
   KEGG R01273; MetaNetX MNXR106899

14. Guanosine ribohydrolase, EC 3.2.2.1
   H2O + Guanosine => D-Ribose + Guanine  (cytosol)
   Genes: QQQ99075_1
   KEGG R01677; MetaNetX MNXR100392

15. Inosine ribohydrolase, EC 3.2.2.1
   H2O + Inosine => D-Ribose + HYXN  (cytosol)
   KEGG R01770; MetaNetX MNXR100844

16. 6-thioinosine 5'-monophosphate:diphosphate phospho-D-ribosyltransferase, EC 2.4.2.8
   PRPP + Mercaptopurine <=> PPi + 6-Thioinosine 5'-monophosphate  (cytosol)
   KEGG R08237; MetaNetX MNXR95099

17. 6-methylthiopurine 5'-monophosphate ribonucleotide:diphosphate phospho-D-ribosyltransferase, EC 2.4.2.8
   PRPP + 6-Methylmercaptopurine => PPi + 6-Methylthioinosine-5'-monophosphate  (cytosol)
   KEGG R08238; MetaNetX MNXR111796

18. 6-thioguanosine monophosphate:diphosphate phospho-D-ribosyltransferase, EC 2.4.2.8
   PRPP + Thioguanine <=> PPi + 6-Thioguanosine monophosphate  (cytosol)
   KEGG R08245; MetaNetX MNXR104799

19. N-ribosylnicotinamide ribohydrolase, EC 3.2.2.1
   H2O + N-Ribosylnicotinamide => H+ + Nicotinamide + beta-D-Ribofuranose  (cytosol)
   Genes: QQQ99075_1